MapMan bin: DNA damage response > mismatch repair (MMR) > MSH2-x mismatch repair heterodimer components > component MSH3
Species: Oryza sativa Kitaake
Database: MapMan bin assignment (PLAZA 5.0)
Identifier: 14.7.1.2
Parent bin: DNA damage response > mismatch repair (MMR) > MSH2-x mismatch repair heterodimer components

Genes assigned to this bin (1):
- OsKitaake04g313800
